One subsystem of AGORA2 Lactobacillus mindensis DSM 14500, a genome-scale metabolic model of Lactobacillus mindensis DSM 14500, version 2.01: 8 reactions and 7 genes.
Reactions are grouped by the subsystem they have in other AGORA2 strains.

- apoprotein + Coenzyme A => acyl carrier protein + proton + adenosine 3,5-bismonophosphate(4-) in the cytoplasm. acyl-carrier protein synthase (EC 2.7.8.7), encoded by FD29_RS08135.
- 2-Dehydropantoate + proton + Nicotinamide adenine dinucleotide phosphate - reduced <=> Nicotinamide adenine dinucleotide phosphate + (R)-Pantoate in the cytoplasm. 2 dehydropantoate 2 reductase (EC 1.1.1.169), encoded by FD29_RS10215 or FD29_RS07650.
- ATP + (R)-Pantothenate => D-4-Phosphopantothenate + ADP + proton in the cytoplasm. Pantothenate Kinase (EC 2.7.1.33), encoded by FD29_RS08910.
- D-4-Phosphopantothenate + ATP + L-cysteine => N-((R)-4-Phosphopantothenoyl)-L-cysteine + AMP + proton + Diphosphate in the cytoplasm. Phosphopantothenate-Cysteine Ligase (EC 6.3.2.-, 6.3.2.5), encoded by FD29_RS02540.
- N-((R)-4-Phosphopantothenoyl)-L-cysteine + proton => Carbon dioxide + Pantetheine 4-phosphate in the cytoplasm. Phosphopantothenoylcysteine Decarboxylase (EC 4.1.1.36), encoded by FD29_RS02540 and FD29_RS02540.
- ATP + proton + Pantetheine 4-phosphate => Dephospho-CoA + Diphosphate in the cytoplasm. Phosphopantetheine Adenylyltransferase (Ec 2.7.7.3), encoded by FD29_RS02240.
- ATP + Dephospho-CoA => ADP + Coenzyme A + proton in the cytoplasm. Dephospho Coenzyme A Kinase (EC 2.7.1.24), encoded by FD29_RS05130.
- D-4-Phosphopantothenate + CTP + L-cysteine => N-((R)-4-Phosphopantothenoyl)-L-cysteine + CMP + proton + Diphosphate in the cytoplasm. (R)-4-Phosphopantothenate:L-Cysteine Ligase Ec:6.3.2.5, encoded by FD29_RS02540.

Genes: FD29_RS08135, FD29_RS05130, FD29_RS10215, FD29_RS07650, FD29_RS08910, FD29_RS02540, FD29_RS02240

Subsystem: CoA synthesis